# Amino acid metabolism > biosynthesis > aspartate family > aspartate-derived amino acids > methionine > salvage pathway > methylthioribose-1-phosphate isomerase (MTI)

Organism: Quercus lobata
Source: MapMan bin assignment (PLAZA 5.0)

Genes assigned to this bin (1):
- LOC115968740 (NagB/RpiA/CoA transferase-like superfamily protein)

Identifier: 4.1.2.2.6.4.3
Parent bin: Amino acid metabolism > biosynthesis > aspartate family > aspartate-derived amino acids > methionine > salvage pathway
